Chlamydomonas reinhardtii: enzymatic reactions outside pathways, EC 4.1

Source: ChlamyCyc

Reactions:
- S-adenosyl-L-methionine + an N1-methylguanine37 in tRNAPhe + pyruvate => 4-demethylwyosine37 in tRNAPhe + L-methionine + 5'-deoxyadenosine + CO2 + H2O (EC 4.1.3.44; RXN-14516)
   enzyme: tRNA-4-demethylwyosine synthase, encoded by Cre14.g623300; evidence: computational
- a long-chain fatty acid + hν + H+ => a long-chain alkane + CO2 (EC 4.1.1.106; RXN-19209)
   enzyme: fatty acid photodecarboxylase, encoded by Cre12.g514200; evidence: computational
- L-allo-threonine => glycine + acetaldehyde (EC 4.1.2.48, 4.1.2.49; LTAA-RXN)
   enzyme: L-allo-threonine aldolase, encoded by Cre10.g423550; evidence: computational
- (2R,3S)-2,3-dimethylmalate => propanoate + pyruvate (EC 4.1.3.32; 23-DIMETHYLMALATE-LYASE-RXN)
   enzyme: 2,3-dimethylmalate lyase, encoded by Cre03.g149250; evidence: computational
- a 3-sn-phosphatidyl-L-serine + H+ => an L-1-phosphatidylethanolamine + CO2 (EC 4.1.1.65; PHOSPHASERDECARB-RXN)
   enzyme: phosphatidylserine decarboxylase, encoded by Cre02.g119600; evidence: computational
- H+ + L-tyrosine => CO2 + tyramine (EC 4.1.1.25; TYROSINE-DECARBOXYLASE-RXN)
   enzyme: tyrosine decarboxylase, encoded by Cre01.g028423; evidence: computational
- D-allothreonine <=> glycine + acetaldehyde (EC 4.1.2.42; RXN-9702)
   enzyme: D-threonine aldolase, encoded by Cre03.g151500; evidence: computational
- H+ + L-histidine => CO2 + histamine (EC 4.1.1.22; HISTIDINE-DECARBOXYLASE-RXN)
   enzyme: histidine decarboxylase, encoded by Cre01.g038250; evidence: computational
- D-threonine <=> glycine + acetaldehyde (EC 4.1.2.42; 4.1.2.42-RXN)
   enzyme: D-threonine aldolase, encoded by Cre03.g151500; evidence: computational
- 2-dehydro-3,6-dideoxy-6-sulfo-D-gluconate <=> (2S)-3-sulfolactaldehyde + pyruvate (EC 4.1.2.58; RXN-17098)
   enzyme: 2-dehydro-3,6-dideoxy-6-sulfogluconate aldolase, encoded by Cre01.g015550; evidence: computational
- sphinganine 1-phosphate => palmitaldehyde + O-phosphoethanolamine (EC 4.1.2.27; SPHINGANINE-1-PHOSPHATE-ALDOLASE-RXN)
   enzyme: dihydrosphingosine phosphate lyase, encoded by Cre03.g155051; evidence: computational
- H+ + oxaloacetate => pyruvate + CO2 (EC 4.1.1.112; OXALODECARB-RXN)
   enzyme: oxaloacetate decarboxylase, encoded by Cre13.g578150, Cre14.g628650, Cre06.g268750, Cre14.g629700, Cre14.g629750, Cre01.g022500, Cre12.g549450, Cre06.g251400; evidence: computational
- H+ + malonyl-CoA => CO2 + acetyl-CoA (EC 4.1.1.9; MALONYL-COA-DECARBOXYLASE-RXN)
   enzyme: Malonyl-CoA decarboxylase, encoded by Cre02.g145200; evidence: computational
- a 2-oxo carboxylate + H+ => an aldehyde + CO2 (EC 4.1.1.1; PYRUVATE-DECARBOXYLASE-RXN)
   enzyme: 2-oxo-acid carboxy-lyase, encoded by Cre03.g165700; evidence: computational
- 4-hydroxy-2-oxoglutarate <=> glyoxylate + pyruvate (EC 4.1.3.16; 4OH2OXOGLUTARALDOL-RXN)
   enzyme: 4-hydroxy-2-oxoglutarate aldolase, encoded by Cre03.g201350; evidence: computational
